Regulon: LOC105174075 targets
Species: Sesamum indicum
Database: PlantRegMap
Product: protein ABSCISIC ACID-INSENSITIVE 5
Method: promoter motif matches that lie in conserved elements or pass the FunTFBS conservation filter

Targets with a functional binding site (FunTFBS) (38):
LOC105156575 LOC105157192 LOC105157317 LOC105157342 LOC105157650 LOC105158071 LOC105158151 LOC105158531 LOC105158624 LOC105160372 LOC105160721 LOC105160806 LOC105160953 LOC105162763 LOC105163506 LOC105163986 LOC105164759 LOC105166090 LOC105166101 LOC105167430 LOC105167461 LOC105168807 LOC105169670 LOC105171616 LOC105171935
LOC105172392 LOC105173989 LOC105174597 LOC105174773 LOC105174881 LOC105175458 LOC105176725 LOC105177054 LOC105177794 LOC105178047 LOC105178210 LOC105178574 TRNAN-GUU

Targets with a motif in a conserved element (113):
LOC105171651, LOC105166087, LOC105178020, LOC105172940, LOC105176474, LOC105172827, LOC105169490, LOC105172611, LOC105165618, LOC105162125, LOC105159346, LOC105179366, LOC105165132, LOC105169308, LOC105159701, LOC105162358, LOC105155814, LOC105168438, LOC105175324, LOC105175419, LOC105156675, LOC105155783, LOC105172524, LOC105159975, LOC105176953,
LOC105168319, LOC105167130, LOC105162425, LOC105179843, LOC105165695, LOC105160062, LOC105179273, LOC105167746, LOC105163404, LOC105177738, LOC105165388, LOC105156799, LOC105172645, LOC105163914, LOC105173475, LOC105156801, LOC105156364, LOC105170320, LOC105163925, LOC105168193, LOC105176481, LOC105177834, LOC105159938, LOC105169291, LOC105174207,
LOC105169329, LOC105171828, LOC105161583, LOC105176295, LOC105176102, LOC105159855, LOC105171366, LOC105165945, LOC105176001, LOC105158517, LOC105155242, LOC105157629, LOC105160000, LOC105168370, LOC105178896, LOC105176203, LOC105167222, LOC105157518, LOC105156831, LOC105156446, LOC105157586, LOC105159884, LOC105169312, LOC105158349, LOC105161451,
LOC105171637, LOC105169540, LOC105171588, LOC105160440, LOC105177939, LOC105175102, LOC105169219, LOC105167728, LOC105161271, LOC105155661, LOC105161472, LOC105177667, LOC105157523, LOC105160915, LOC105166756, LOC105174738, LOC105174506, LOC105160985, LOC105160409, LOC105171450, LOC105168330, LOC105163292, LOC105160847, LOC105172718, LOC105174328,
LOC105176009, LOC105174372, LOC105170426, LOC105160324, LOC105157542, LOC105176353, LOC105172552, LOC105177999, LOC105161907, LOC105157779, LOC105171482, LOC105171857, LOC105177027
